GDP-alpha-D-mannose biosynthesis in Curtobacterium flaccumfaciens

Class: Nucleotide-sugar biosynthesis. Proteins placed by automatic annotation (unreviewed entries).

Other members. Genes: EDF64_11631 (A0A4V3BK73)
